# RNA biosynthesis > RNA polymerase II-dependent transcription > transcription initiation > TFIIe basal transcription factor heterodimer

Organism: Miscanthus sinensis
Source: MapMan bin assignment (PLAZA 5.0)

RNA biosynthesis > RNA polymerase II-dependent transcription > transcription initiation > TFIIe basal transcription factor heterodimer > subunit alpha (4):
Misin01G235900, Misin02G226900, Misin18G079200, Misin19G061600

RNA biosynthesis > RNA polymerase II-dependent transcription > transcription initiation > TFIIe basal transcription factor heterodimer > subunit beta (7):
Misin01G233000 Misin01G463400 Misin02G225900 Misin02G457200 Misin03G082700 Misin11G206900 Misin12G210800

Identifier: 15.3.3.3
Parent bin: RNA biosynthesis > RNA polymerase II-dependent transcription > transcription initiation
Child terms with annotated genes: RNA biosynthesis > RNA polymerase II-dependent transcription > transcription initiation > TFIIe basal transcription factor heterodimer > subunit alpha (4); RNA biosynthesis > RNA polymerase II-dependent transcription > transcription initiation > TFIIe basal transcription factor heterodimer > subunit beta (7)
